Pathway: Bacterial chemotaxis - Bacillus shivajii
KEGG pathway bshi02030
Organism: Bacillus shivajii (Prokaryotes > Bacteria > Bacilli > Bacillus)
The steps and any description are KEGG's general ones. This genome's genes are matched to them by orthology.
Only part of this genome's gene assignments is listed here.
Class: Cellular Processes > Cell motility

Interactions and regulation (reference wiring, genes placed by orthology)
- LGQ02_12610 [cheA] activates LGQ02_12615 [cheB] by phosphorylation.
- LGQ02_12615 [cheB] activates and inhibits LGQ02_14585 [mcp] and LGQ02_09955 [aer] by demethylation.
- LGQ02_09955 [aer] activates LGQ02_12610 [cheA].
- LGQ02_14585 [mcp] activates LGQ02_12610 [cheA].
- LGQ02_12595 [cheD] activates LGQ02_14585 [mcp] and LGQ02_09955 [aer].
- LGQ02_08545 [cheR] activates and inhibits LGQ02_14585 [mcp] and LGQ02_09955 [aer] by methylation.
- The complex of fliY + fliM + fliG acts indirectly on the complex of motP + motB.
- Dipeptide activates LGQ02_20425 [dppA].

Genes
- LGQ02_08545: protein-glutamate O-methyltransferase CheR [K00575; EC 2.1.1.80]
- fliG (LGQ02_12725): flagellar motor switch protein FliG [K02410]
- fliM (LGQ02_12670): flagellar motor switch protein FliM [K02416]
- fliY (LGQ02_12665): flagellar motor switch protein FliN [K02417]
- motP (LGQ02_15870): flagellar motor protein MotP [K02556]
- motB (LGQ02_15865): flagellar motor protein MotB [K02557]
- LGQ02_14585: methyl-accepting chemotaxis protein [K03406]
- LGQ02_12610: chemotaxis protein CheA [K03407; EC 2.7.13.3]
- LGQ02_12595: chemotaxis protein CheD [K03411; EC 3.5.1.44]
- LGQ02_12615: chemotaxis response regulator protein-glutamate methylesterase [K03412; EC 3.1.1.61, 3.5.1.44]
- LGQ02_09955: methyl-accepting chemotaxis protein [K03776]
- LGQ02_20425: ABC transporter substrate-binding protein [K12368]
